Pnalgiovense (Penicillium-GEMs): pyridoxal 5'-phosphate salvage I
Organism: Penicillium nalgiovense
4 reactions and 2 genes.
The model file names no subsystems; reactions are grouped by the subsystem or pathway that their identifiers have in BiGG, VMH, KEGG or MetaCyc, so a group may be only a fragment of its pathway.

- pyridoxine + ATP → pyridoxine 5'-phosphate + H+ + ADP in the CCO-CYTOSOL. no name ENZRXN66-4653, encoded by PENSP3T00000008977.
- oxygen + pyridoxine 5'-phosphate → hydrogen peroxide + pyridoxal 5'-phosphate in the CCO-CYTOSOL. no name ENZRXN3O-1322, encoded by PENSP3T00000011831.
- pyridoxal + ATP → pyridoxal 5'-phosphate + H+ + ADP in the CCO-CYTOSOL. no name ENZRXN-21436, encoded by PENSP3T00000008977.
- pyridoxamine 5'-phosphate + H2O + oxygen → hydrogen peroxide + pyridoxal 5'-phosphate + ammonium in the CCO-CYTOSOL. no name ENZRXN66-5973, encoded by PENSP3T00000011831.

Genes: PENSP3T00000008977, PENSP3T00000011831